# Mtus1
Organism: Rattus norvegicus (translated from human by orthology)
Evidence: text mining, prediction, high-throughput screens or automatic expansion of pathway diagrams; not curated as such by hand
Identifier: D2XRB8

Text-mined or predicted regulation:
A6HQV2 represses transcription of Mtus1 [TFactS, DoRothEA confidence D; PMID 18924150]
E2f4 regulates transcription of Mtus1 [HTRIdb, PAZAR, DoRothEA confidence D; PMID 17531812]
Transcription factors without a cited paper, each regulates transcription of Mtus1: A0A8I5ZMQ8, Ets1, Foxp1, Gata2, Spi1, Tal1 [PAZAR, DoRothEA confidence D]; A0A8I6AMA1, A6JX14, Atf3, Cdx2, Cebpb, Creb1, Esrra, Fosl2, Foxo1, Gata6, Jund, Mafb, Nfkb2, Nr3c1, Onecut1, Pdx1, Pgr, Relb, Tp63, Twist1, Usf2 [ReMap, DoRothEA confidence D]; A6K7B1 [ENCODE-proximal, ReMap, DoRothEA confidence D]; Esr1, Gata3, Mitf, Tfap2c [PAZAR, ReMap, DoRothEA confidence B]; Foxa1 [ENCODE-proximal, PAZAR, ReMap, DoRothEA confidence B]; Hnf4a [JASPAR, PAZAR, ReMap, DoRothEA confidence B]; Rxra [JASPAR, ReMap, DoRothEA confidence C]